Valine, leucine and isoleucine degradation - Pseudomonas chlororaphis PA23
KEGG pathway pch00280
Organism: Pseudomonas chlororaphis PA23 (Prokaryotes > Bacteria > other Gammaproteobacteria > Pseudomonas)
The steps and any description are KEGG's general ones. This genome's genes are matched to them by orthology.
Class: Metabolism > Amino acid metabolism

[Leucine degradation, leucine => acetoacetate + acetyl-CoA (module M00036, complete in this genome)]
1) L-Leucine <=> 4-Methyl-2-oxopentanoate. L-Leucine + 2-Oxoglutarate <=> 4-Methyl-2-oxopentanoate + L-Glutamate (R01090, EC 2.6.1.42). Catalysed by branched-chain amino acid aminotransferase: EY04_11450.
2) 4-Methyl-2-oxopentanoate + Enzyme N6-(lipoyl)lysine => [Dihydrolipoyllysine-residue (2-methylpropanoyl)transferase] S-(3-methylbutanoyl)dihydrolipoyllysine. 4-Methyl-2-oxopentanoate + Thiamin diphosphate <=> 3-Methyl-1-hydroxybutyl-ThPP + CO2 (R07601, EC 1.2.4.4). Catalysed by 2-oxoisovalerate dehydrogenase E1 component subunit alpha: EY04_04275, EY04_11470; 2-oxoisovalerate dehydrogenase E1 component subunit beta: EY04_04280, EY04_11465. Then: 3-Methyl-1-hydroxybutyl-ThPP + Enzyme N6-(lipoyl)lysine <=> [Dihydrolipoyllysine-residue (2-methylpropanoyl)transferase] S-(3-methylbutanoyl)dihydrolipoyllysine + Thiamin diphosphate (R07602, EC 1.2.4.4). Catalysed by 2-oxoisovalerate dehydrogenase E1 component subunit alpha: EY04_04275, EY04_11470; 2-oxoisovalerate dehydrogenase E1 component subunit beta: EY04_04280, EY04_11465.
3) [Dihydrolipoyllysine-residue (2-methylpropanoyl)transferase] S-(3-methylbutanoyl)dihydrolipoyllysine => 3-Methylbutanoyl-CoA + Enzyme N6-(dihydrolipoyl)lysine. 3-Methylbutanoyl-CoA + Enzyme N6-(dihydrolipoyl)lysine <=> CoA + [Dihydrolipoyllysine-residue (2-methylpropanoyl)transferase] S-(3-methylbutanoyl)dihydrolipoyllysine (R04097, EC 2.3.1.168). Catalysed by 2-oxoisovalerate dehydrogenase E2 component (dihydrolipoyl transacylase): EY04_04285, EY04_11460.
4) Enzyme N6-(dihydrolipoyl)lysine => Enzyme N6-(lipoyl)lysine. Enzyme N6-(dihydrolipoyl)lysine + NAD+ <=> Enzyme N6-(lipoyl)lysine + NADH + H+ (R07618, EC 1.8.1.4). Catalysed by dihydrolipoyl dehydrogenase: EY04_08165, EY04_11455, EY04_29685.
5) From the product of step 3: 3-Methylbutanoyl-CoA => 3-Methylcrotonyl-CoA. 3-Methylbutanoyl-CoA + FAD <=> 3-Methylcrotonyl-CoA + FADH2 (R04095, EC 1.3.8.4, 1.3.8.7). Catalysed by acyl-CoA dehydrogenase: EY04_09175, EY04_12150, EY04_19710; isovaleryl-CoA dehydrogenase: EY04_19740.
6) 3-Methylcrotonyl-CoA => 3-Methylglutaconyl-CoA. ATP + 3-Methylcrotonyl-CoA + HCO3- <=> ADP + Orthophosphate + 3-Methylglutaconyl-CoA (R04138, EC 6.4.1.4). Catalysed by 3-methylcrotonyl-CoA carboxylase alpha subunit: EY04_19755; 3-methylcrotonyl-CoA carboxylase beta subunit: EY04_19745.
7) 3-Methylglutaconyl-CoA <=> (S)-3-Hydroxy-3-methylglutaryl-CoA. (S)-3-Hydroxy-3-methylglutaryl-CoA <=> 3-Methylglutaconyl-CoA + H2O (R02085, EC 4.2.1.18). Catalysed by methylglutaconyl-CoA hydratase: EY04_19750.
8) (S)-3-Hydroxy-3-methylglutaryl-CoA => Acetoacetate. (S)-3-Hydroxy-3-methylglutaryl-CoA <=> Acetyl-CoA + Acetoacetate (R01360, EC 4.1.3.4). Catalysed by hydroxymethylglutaryl-CoA lyase: EY04_19730.

[Further reactions]
* (S)-Methylmalonyl-CoA <=> (R)-Methylmalonyl-CoA. (R)-Methylmalonyl-CoA <=> (S)-Methylmalonyl-CoA (R02765, EC 5.1.99.1). Catalysed by methylmalonyl-CoA/ethylmalonyl-CoA epimerase: EY04_18065.
* L-Leucine <=> 4-Methyl-2-oxopentanoate. L-Leucine + H2O + NAD+ <=> 4-Methyl-2-oxopentanoate + Ammonia + NADH + H+ (R01088, EC 1.4.1.9). Catalysed by leucine dehydrogenase: EY04_04270.
* 3-Methyl-2-oxobutanoic acid + Thiamin diphosphate => 2-Methyl-1-hydroxypropyl-ThPP. 3-Methyl-2-oxobutanoic acid + Thiamin diphosphate <=> 2-Methyl-1-hydroxypropyl-ThPP + CO2 (R07599, EC 1.2.4.4). Catalysed by 2-oxoisovalerate dehydrogenase E1 component subunit alpha: EY04_04275, EY04_11470; 2-oxoisovalerate dehydrogenase E1 component subunit beta: EY04_04280, EY04_11465.
* 2-Methyl-1-hydroxypropyl-ThPP + Enzyme N6-(lipoyl)lysine <=> [Dihydrolipoyllysine-residue (2-methylpropanoyl)transferase] S-(2-methylpropanoyl)dihydrolipoyllysine + Thiamin diphosphate (R07600, EC 1.2.4.4). Catalysed by 2-oxoisovalerate dehydrogenase E1 component subunit alpha: EY04_04275, EY04_11470; 2-oxoisovalerate dehydrogenase E1 component subunit beta: EY04_04280, EY04_11465.
* (S)-3-Methyl-2-oxopentanoic acid + Thiamin diphosphate => 2-Methyl-1-hydroxybutyl-ThPP. (S)-3-Methyl-2-oxopentanoic acid + Thiamin diphosphate <=> 2-Methyl-1-hydroxybutyl-ThPP + CO2 (R07603, EC 1.2.4.4). Catalysed by 2-oxoisovalerate dehydrogenase E1 component subunit alpha: EY04_04275, EY04_11470; 2-oxoisovalerate dehydrogenase E1 component subunit beta: EY04_04280, EY04_11465.
* Enzyme N6-(lipoyl)lysine + 2-Methyl-1-hydroxybutyl-ThPP => [Dihydrolipoyllysine-residue (2-methylpropanoyl)transferase] S-(2-methylbutanoyl)dihydrolipoyllysine + Thiamin diphosphate. 2-Methyl-1-hydroxybutyl-ThPP + Enzyme N6-(lipoyl)lysine <=> [Dihydrolipoyllysine-residue (2-methylpropanoyl)transferase] S-(2-methylbutanoyl)dihydrolipoyllysine + Thiamin diphosphate (R07604, EC 1.2.4.4). Catalysed by 2-oxoisovalerate dehydrogenase E1 component subunit alpha: EY04_04275, EY04_11470; 2-oxoisovalerate dehydrogenase E1 component subunit beta: EY04_04280, EY04_11465.
* [Dihydrolipoyllysine-residue (2-methylpropanoyl)transferase] S-(2-methylbutanoyl)dihydrolipoyllysine => (S)-2-Methylbutanoyl-CoA + Enzyme N6-(dihydrolipoyl)lysine. (S)-2-Methylbutanoyl-CoA + Enzyme N6-(dihydrolipoyl)lysine <=> CoA + [Dihydrolipoyllysine-residue (2-methylpropanoyl)transferase] S-(2-methylbutanoyl)dihydrolipoyllysine (R03174, EC 2.3.1.168). Catalysed by 2-oxoisovalerate dehydrogenase E2 component (dihydrolipoyl transacylase): EY04_04285, EY04_11460.
* (S)-2-Methylbutanoyl-CoA => 2-Methylbut-2-enoyl-CoA. (S)-2-Methylbutanoyl-CoA + Acceptor <=> 2-Methylbut-2-enoyl-CoA + Reduced acceptor (R03172, EC 1.3.8.1, 1.3.8.7). Catalysed by butyryl-CoA dehydrogenase: EY04_14330; acyl-CoA dehydrogenase: EY04_09175, EY04_12150, EY04_19710.
* 2-Methylbut-2-enoyl-CoA => (2S,3S)-3-Hydroxy-2-methylbutanoyl-CoA. (2S,3S)-3-Hydroxy-2-methylbutanoyl-CoA <=> 2-Methylbut-2-enoyl-CoA + H2O (R04204, EC 4.2.1.17). Catalysed by enoyl-CoA hydratase: EY04_13945, EY04_14335; 3-hydroxyacyl-CoA dehydrogenase / enoyl-CoA hydratase / 3-hydroxybutyryl-CoA epimerase: EY04_08805; 3-hydroxyacyl-CoA dehydrogenase / enoyl-CoA hydratase / 3-hydroxybutyryl-CoA epimerase / enoyl-CoA isomerase: fadB (EY04_09350).
* (2S,3S)-3-Hydroxy-2-methylbutanoyl-CoA <=> 2-Methylacetoacetyl-CoA. (2S,3S)-3-Hydroxy-2-methylbutanoyl-CoA + NAD+ <=> 2-Methylacetoacetyl-CoA + NADH + H+ (R04203, EC 1.1.1.35). Catalysed by 3-hydroxyacyl-CoA dehydrogenase / enoyl-CoA hydratase / 3-hydroxybutyryl-CoA epimerase: EY04_08805; 3-hydroxyacyl-CoA dehydrogenase / enoyl-CoA hydratase / 3-hydroxybutyryl-CoA epimerase / enoyl-CoA isomerase: fadB.
* 2-Methylacetoacetyl-CoA => Propanoyl-CoA + Acetyl-CoA. Propanoyl-CoA + Acetyl-CoA <=> CoA + 2-Methylacetoacetyl-CoA (R00927, EC 2.3.1.16). Catalysed by acetyl-CoA acyltransferase: fadA (EY04_09355), EY04_21970.
* Acetyl-CoA <=> Acetoacetyl-CoA. 2 Acetyl-CoA <=> CoA + Acetoacetyl-CoA (R00238, EC 2.3.1.16, 2.3.1.9). Catalysed by acetyl-CoA C-acetyltransferase: EY04_02845, EY04_08800, EY04_10685, EY04_14325, EY04_16340, EY04_26770; acetyl-CoA acyltransferase: fadA, EY04_21970.
* [Dihydrolipoyllysine-residue (2-methylpropanoyl)transferase] S-(2-methylpropanoyl)dihydrolipoyllysine => 2-Methylpropanoyl-CoA + Enzyme N6-(dihydrolipoyl)lysine. 2-Methylpropanoyl-CoA + Enzyme N6-(dihydrolipoyl)lysine <=> CoA + [Dihydrolipoyllysine-residue (2-methylpropanoyl)transferase] S-(2-methylpropanoyl)dihydrolipoyllysine (R02662, EC 2.3.1.168). Catalysed by 2-oxoisovalerate dehydrogenase E2 component (dihydrolipoyl transacylase): EY04_04285, EY04_11460.
* 2-Methylpropanoyl-CoA => 2-Methylprop-2-enoyl-CoA. 2-Methylpropanoyl-CoA + Acceptor <=> 2-Methylprop-2-enoyl-CoA + Reduced acceptor (R02661, EC 1.3.8.1, 1.3.8.7). Catalysed by butyryl-CoA dehydrogenase: EY04_14330; acyl-CoA dehydrogenase: EY04_09175, EY04_12150, EY04_19710.
* 2-Methylprop-2-enoyl-CoA => (S)-3-Hydroxyisobutyryl-CoA. 2-Methylprop-2-enoyl-CoA + H2O <=> (S)-3-Hydroxyisobutyryl-CoA (R04224, EC 4.2.1.17). Catalysed by enoyl-CoA hydratase: EY04_13945, EY04_14335; 3-hydroxyacyl-CoA dehydrogenase / enoyl-CoA hydratase / 3-hydroxybutyryl-CoA epimerase: EY04_08805; 3-hydroxyacyl-CoA dehydrogenase / enoyl-CoA hydratase / 3-hydroxybutyryl-CoA epimerase / enoyl-CoA isomerase: fadB.
* (S)-3-Hydroxyisobutyrate <=> (S)-Methylmalonate semialdehyde. (S)-3-Hydroxyisobutyrate + NAD+ <=> (S)-Methylmalonate semialdehyde + NADH + H+ (R05066, EC 1.1.1.31). Catalysed by 3-hydroxyisobutyrate dehydrogenase: EY04_03125.
* (S)-Methylmalonate semialdehyde => Methylmalonate. (S)-Methylmalonate semialdehyde + NAD+ + H2O <=> Methylmalonate + NADH + H+ (R03869, EC 1.2.1.3). Catalysed by aldehyde dehydrogenase (NAD+): EY04_12280, EY04_15915.
* 3-Methylcrotonyl-CoA <=> 3-Hydroxyisovaleryl-CoA. 3-Hydroxyisovaleryl-CoA <=> 3-Methylcrotonyl-CoA + H2O (R04137, EC 4.2.1.17). Catalysed by enoyl-CoA hydratase: EY04_13945, EY04_14335; 3-hydroxyacyl-CoA dehydrogenase / enoyl-CoA hydratase / 3-hydroxybutyryl-CoA epimerase: EY04_08805; 3-hydroxyacyl-CoA dehydrogenase / enoyl-CoA hydratase / 3-hydroxybutyryl-CoA epimerase / enoyl-CoA isomerase: fadB.
* Acetoacetate <=> Acetoacetyl-CoA. Succinyl-CoA + Acetoacetate <=> Succinate + Acetoacetyl-CoA (R00410, EC 2.8.3.5). Catalysed by 3-oxoacid CoA-transferase subunit A: EY04_10695; 3-oxoacid CoA-transferase subunit B: EY04_10690.
* Acetoacetate => Acetoacetyl-CoA. ATP + Acetoacetate + CoA <=> AMP + Diphosphate + Acetoacetyl-CoA (R01357, EC 6.2.1.16). Catalysed by acetoacetyl-CoA synthetase: EY04_18580.
* L-Valine <=> 3-Methyl-2-oxobutanoic acid. L-Valine + 2-Oxoglutarate <=> 3-Methyl-2-oxobutanoic acid + L-Glutamate (R01214, EC 2.6.1.42). Catalysed by branched-chain amino acid aminotransferase: EY04_11450.
* L-Valine <=> 3-Methyl-2-oxobutanoic acid. L-Valine + H2O + NAD+ <=> 3-Methyl-2-oxobutanoic acid + Ammonia + NADH + H+ (R01434, EC 1.4.1.9). Catalysed by leucine dehydrogenase: EY04_04270.
* 2-Methyl-3-oxopropanoate => Propanoyl-CoA. 2-Methyl-3-oxopropanoate + CoA + NAD+ <=> Propanoyl-CoA + CO2 + NADH + H+ (R00922, EC 1.2.1.27). Catalysed by malonate-semialdehyde dehydrogenase (acetylating) / methylmalonate-semialdehyde dehydrogenase: EY04_03025, EY04_03120, EY04_11795.
* L-Isoleucine <=> (S)-3-Methyl-2-oxopentanoic acid. L-Isoleucine + 2-Oxoglutarate <=> (S)-3-Methyl-2-oxopentanoic acid + L-Glutamate (R02199, EC 2.6.1.42). Catalysed by branched-chain amino acid aminotransferase: EY04_11450.
* L-3-Aminoisobutanoate <=> (S)-Methylmalonate semialdehyde. L-Alanine + (S)-Methylmalonate semialdehyde <=> Pyruvate + L-3-Aminoisobutanoate (R04187, EC 2.6.1.18). Catalysed by beta-alanine--pyruvate transaminase: EY04_03020.
* L-3-Aminoisobutanoate <=> (S)-Methylmalonate semialdehyde. L-3-Aminoisobutanoate + 2-Oxoglutarate <=> (S)-Methylmalonate semialdehyde + L-Glutamate (R04188, EC 2.6.1.22). Catalysed by 4-aminobutyrate aminotransferase / (S)-3-amino-2-methylpropionate transaminase / 5-aminovalerate transaminase: EY04_15845, EY04_24895.

[Modules complete in this genome]
* Leucine degradation, leucine => acetoacetate + acetyl-CoA (M00036)
